One subsystem of Gemmobacter-aquarius (paromita98/RECONSTRUCTION-OF-GENOME-SCALE-METABOLIC-MODEL), a genome-scale metabolic model of Paragemmobacter aquarius: 17 reactions.

- Acyl-CoA + 2-Acyl-sn-glycerol 3-phosphate → H+ + CoA + 1,2-diacyl-sn-glycerol 3-phosphate in the cytosol. Acyl-CoA:2-acyl-sn-glycerol-3-phosphate O-acyltransferase (EC 2.3.1.51), no gene assigned.
- H+ + Dodecanoyl-ACP + 1-dodecanoyl-sn-glycerol 3-phosphate → ACP + 1,2-didodecanoyl-sn-glycerol 3-phosphate in the cytosol. 1-tetradecanoyl-sn-glycerol 3-phosphate O-acyltransferase (n-C12:0) (EC 2.3.1.51), no gene assigned.
- H+ + Myristoyl-ACP + 1-tetradecanoyl-sn-glycerol 3-phosphate ⇌ ACP + 1,2-ditetradecanoyl-sn-glycerol 3-phosphate in the cytosol. 1-tetradecanoyl-sn-glycerol 3-phosphate O-acyltransferase (n-C14:0) (EC 2.3.1.51), no gene assigned.
- Tetradecenoyl-ACP + 1-tetradec-7-enoyl-sn-glycerol 3-phosphate → ACP + 1,2-ditetradec-7-enoyl-sn-glycerol 3-phosphate in the cytosol. 1-tetradec-7-enoyl-sn-glycerol 3-phosphate O-acyltransferase (n-C14:1) (EC 2.3.1.51), no gene assigned.
- Palmitoyl-ACP + 1-hexadecanoyl-sn-glycerol 3-phosphate → ACP + 1,2-dihexadecanoyl-sn-glycerol 3-phosphate in the cytosol. 1-hexadecanoyl-sn-glycerol 3-phosphate O-acyltransferase (n-C16:0) (EC 2.3.1.51), no gene assigned.
- Hexadecenoyl-ACP + 1-hexadec-9-enoyl-sn-glycerol 3-phosphate → ACP + 1,2-dihexadec-9-enoyl-sn-glycerol 3-phosphate in the cytosol. 1-hexadec-7-enoyl-sn-glycerol 3-phosphate O-acyltransferase (n-C16:1) (EC 2.3.1.51), no gene assigned.
- H+ + Octadecanoyl-ACP + 1-octadecanoyl-sn-glycerol 3-phosphate → ACP + 1,2-dioctadecanoyl-sn-glycerol 3-phosphate in the cytosol. 1-octadecanoyl-sn-glycerol 3-phosphate O-acyltransferase (n-C18:0) (EC 2.3.1.51), no gene assigned.
- Octadecenoyl-ACP + 1-octadec-11-enoyl-sn-glycerol 3-phosphate → ACP + 1,2-dioctadec-11-enoyl-sn-glycerol 3-phosphate in the cytosol. 1-octadec-7-enoyl-sn-glycerol 3-phosphate O-acyltransferase (n-C18:1) (EC 2.3.1.51), no gene assigned.
- Palmitoyl-CoA + 1-hexadecanoyl-sn-glycerol 3-phosphate → CoA + 1,2-dihexadecanoyl-sn-glycerol 3-phosphate in the cytosol. palmitoyl-1-acylglycerol-3-phosphate O-acyltransferase (EC 2.3.1.51), no gene assigned.
- H+ + Myristoyl-CoA + 1-tetradecanoyl-sn-glycerol 3-phosphate → CoA + 1,2-ditetradecanoyl-sn-glycerol 3-phosphate in the cytosol. myristoyl-1-acylglycerol-3-phosphate O-acyltransferase (EC 2.3.1.51), no gene assigned.
- H+ + strcoa + 1-octadecanoyl-sn-glycerol 3-phosphate → CoA + 1,2-dioctadecanoyl-sn-glycerol 3-phosphate in the cytosol. stearoyl-1-acylglycerol-3-phosphate O-acyltransferase (EC 2.3.1.51), no gene assigned.
- fa11coa + 1-isoheptadecanoyl-sn-glycerol 3-phosphate → H+ + CoA + 1,2-diisoheptadecanoyl-sn-glycerol 3-phosphate in the cytosol. isoheptadecanoyl-1-acylglycerol-3-phosphate O-acyltransferase (EC 2.3.1.51), no gene assigned.
- fa12coa + 1-anteisoheptadecanoyl-sn-glycerol 3-phosphate → H+ + CoA + 1,2-dianteisoheptadecanoyl-sn-glycerol 3-phosphate in the cytosol. anteisoheptadecanoyl-1-acylglycerol-3-phosphate O-acyltransferase (EC 2.3.1.51), no gene assigned.
- fa1coa + 1-isotetradecanoyl-sn-glycerol 3-phosphate → H+ + CoA + 1,2-diisotetradecanoyl-sn-glycerol 3-phosphate in the cytosol. isotetradecanoyl-1-acylglycerol-3-phosphate O-acyltransferase (EC 2.3.1.51), no gene assigned.
- fa3coa + 1-isopentadecanoyl-sn-glycerol 3-phosphate → H+ + CoA + 1,2-diisopentadecanoyl-sn-glycerol 3-phosphate in the cytosol. isopentadecanoyl-1-acylglycerol-3-phosphate O-acyltransferase (EC 2.3.1.51), no gene assigned.
- fa4coa + 1-anteisopentadecanoyl-sn-glycerol 3-phosphate → H+ + CoA + 1,2-dianteisopentadecanoyl-sn-glycerol 3-phosphate in the cytosol. anteisopentadecanoyl-1-acylglycerol-3-phosphate O-acyltransferase (EC 2.3.1.51), no gene assigned.
- fa6coa + 1-isohexadecanoyl-sn-glycerol 3-phosphate → H+ + CoA + 1,2-diisohexadecanoyl-sn-glycerol 3-phosphate in the cytosol. isohexadecanoyl-1-acylglycerol-3-phosphate O-acyltransferase (EC 2.3.1.51), no gene assigned.

Subsystem: anandamide biosynthesis II